Organism: Cupriavidus pauculus. Proteins placed by automatic annotation (unreviewed entries).

Sub-pathway: glutaryl-CoA from L-lysine
Step 6 of 6: dihydrolipoyllysine-residue succinyltransferase (EC 2.3.1.61). Genes: CYJ10_27640 (A0A2N5C552), odhB (EHF44_12510, A0A3G8H158), odhB (FOB72_04135, A0A5P2H0P7)
  N(6)-[(R)-dihydrolipoyl]-L-lysyl-[protein] + succinyl-CoA = N(6)-[(R)-S(8)-succinyldihydrolipoyl]-L-lysyl-[protein] + CoA [RHEA:15213]

Pathway: L-lysine degradation via saccharopine pathway (amino-acid degradation) in Cupriavidus pauculus.
